Pathway: Hedgehog signaling pathway - Lagopus muta (rock ptarmigan)
KEGG pathway lmut04340
Organism: Lagopus muta (rock ptarmigan) (Eukaryotes > Animals > Birds > Galliformes)
Genes are placed on KEGG's reference pathway by orthology. The organism may not use every step.
Class: Environmental Information Processing > Signal transduction

The Hedgehog (Hh) signaling pathway has numerous roles in the control of cell proliferation, tissue patterning, stem cell maintenance and development. The primary cilium is an important center for transduction of the Hedgehog signal in vertebrates. In Hh's absence, the Ptch receptor localizes to the cilium, where it inhibits Smo activation. Gli proteins are phosphorylated by PKA, CKI and GSK3B and partially degraded into truncated Gli repressor form (GliR) that suppresses Hh target gene transcription in the nucleus. In Hh's presence, Ptch disappears from the cilium, and activated Smo contributes to the translocation of the protein complex Gli, Sufu, Kif7 to ciliary tip, where Gli dissociates from the negative regulator Sufu. The production of Gli activator form (GliA) occurs and the increased nuclear accumulation of GliA results in activation transcription of Hh target genes.

Interactions and regulation (reference wiring, genes placed by orthology):
- PTCH1/PTCH2 inhibits SMO.
- GPR161 activates 3',5'-Cyclic AMP.
- 3',5'-Cyclic AMP activates PRKACB.
- PRKACB binds CSNK1A1 group (CSNK1A1, CSNK1G2, CSNK1G1, CSNK1D, CSNK1E) and GSK3B.
- PRKACB activates GLI1/GLI2/GLI3 by phosphorylation.
- GLI1/GLI2/GLI3 binds SUFU and KIF7.
- IHH/SHH/125685570 [DHH] binds DISP1.
- HHATL inhibits HHAT.
- IQCE binds the complex of EFCAB7 + EVC/EVC2.
- The complex of ARRB1 + KIF3A activates GLI1/GLI2/GLI3.
- KIF3A binds ARRB1.
- ARRB1 binds GPR161.
- HHIP inhibits IHH/SHH/125685570 [DHH].
- IHH/SHH/125685570 [DHH] activates PTCH1/PTCH2 and GAS1 group (GAS1, LRP2, BOC, CDON).
- PTCH1/PTCH2 binds GAS1 group.
- MGRN1 inhibits SMO.
- MOSMO inhibits SMO.
- EVC/EVC2 binds SMO.
- SMO inhibits PRKACB.
- SMO binds ARRB1.
- GRK2/GRK3 binds CSNK1A1 group.
- GRK2/GRK3 activates SMO.
- CSNK1A1 group activates SMO by phosphorylation.
- GLI1/GLI2/GLI3 represses expression of GLI1/GLI2/GLI3, PTCH1/PTCH2, HHIP, CCND1/CCND2 and BCL2.
- CUL1 binds BTRC/FBXW11.
- The complex of CUL1 + BTRC/FBXW11 ubiquitinates GLI1/GLI2/GLI3.
- SMURF1/SMURF2 ubiquitinates PTCH1/PTCH2.
- The complex of CUL3 + SPOP/SPOPL ubiquitinates SUFU.
- CUL3 binds SPOP/SPOPL.
- The complex of SPOP/SPOPL + CUL3 ubiquitinates GLI1/GLI2/GLI3.
- GLI1/GLI2/GLI3 induces expression of GLI1/GLI2/GLI3, PTCH1/PTCH2, HHIP, CCND1/CCND2 and BCL2.

Genes:
- GRK2 (125694632): beta-adrenergic receptor kinase 1 isoform X1 [K00910; EC 2.7.11.15]
- GRK3 (125701633): beta-adrenergic receptor kinase 2 isoform X1 [K00910; EC 2.7.11.15]
- BCL2 (125690650): apoptosis regulator Bcl-2 [K02161]
- GSK3B (125691796): glycogen synthase kinase-3 beta isoform X1 [K03083; EC 2.7.11.26]
- CUL1 (125690624): cullin-1 isoform X1 [K03347]
- BTRC (125693209): F-box/WD repeat-containing protein 1A isoform X1 [K03362]
- FBXW11 (125700053): F-box/WD repeat-containing protein 11 isoform X1 [K03362]
- CUL3 (125697348): cullin-3 [K03869]
- PRKACB (125694172): cAMP-dependent protein kinase catalytic subunit beta isoform X1 [K04345; EC 2.7.11.11]
- ARRB1 (125699633): beta-arrestin-1 [K04439]
- CCND1 (125694598): G1/S-specific cyclin-D1 [K04503]
- SMURF1 (125700994): E3 ubiquitin-protein ligase SMURF1 isoform X1 [K04678; EC 2.3.2.26]
- SMURF2 (125702016): E3 ubiquitin-protein ligase SMURF2 [K04678; EC 2.3.2.26]
- PTCH1 (125687227): patched 1 [K06225]
- SMO (125690356): smoothened [K06226]
- SUFU (125694013): suppressor of fused [K06229]
- GLI3 (125696015): transcriptional activator GLI3 isoform X1 [K06230]
- HHIP (125692016): hedgehog interacting protein [K06231]
- GAS1 (125687243): growth arrest-specific 1 [K06232]
- LRP2 (125697057): low-density lipoprotein receptor-related protein 2 isoform X1 [K06233]
- GPR161 (125686987): G protein-coupled receptor 161 [K08439]
- CSNK1A1 (125700098): casein kinase I isoform X1 [K08957; EC 2.7.11.1]
- CSNK1G2 (125684914): casein kinase I isoform X1 [K08958; EC 2.7.11.1]
- CSNK1G1 (125698259): casein kinase I isoform X1 [K08958; EC 2.7.11.1]
- CSNK1D (125702345): casein kinase I isoform X1 [K08959; EC 2.7.11.1]
- CSNK1E (125700385): casein kinase I [K08960; EC 2.7.11.1]
- CCND2 (125688187): G1/S-specific cyclin-D2 isoform X1 [K10151]
- KIF3A (125700017): kinesin-like protein KIF3A isoform X1 [K10394]
- SPOP (125684485): speckle-type POZ protein [K10523]
- SPOPL (125696583): speckle-type POZ protein-like [K10523]
- MGRN1 (125700560): E3 ubiquitin-protein ligase MGRN1 isoform X1 [K10604; EC 2.3.2.27]
- PTCH2 (125693273): patched 2 [K11101]
- SHH (125696335): sonic hedgehog [K11988]
- IHH (125696714): indian hedgehog [K11989]
- 125685570: desert hedgehog [K11990]
- GLI1 (125685397): zinc finger protein GLI1 isoform X1 [K16797]
- GLI2 (125696933): zinc finger protein GLI2 isoform X1 [K16798]
- KIF7 (125698177): kinesin-like protein KIF7 isoform X1 [K18806]
- EVC (125692522): ellis van creveld syndrome protein 1 [K19605]
- EVC2 (125692521): ellis van creveld syndrome protein 2 [K19608]
- BOC (125689349): brother of CDO [K20020]
- CDON (125703678): cell adhesion molecule-related/down-regulated by oncogenes [K20033]
- MOSMO (125700495): modulator of smoothened protein [K23663]
- EFCAB7 (125693051): EF-hand calcium-binding domain-containing protein 7 [K23852]
- IQCE (125700664): IQ domain-contaning protein E [K24677]
- HHAT (125689290): protein-cysteine N-palmitoyltransferase HHAT [K24678; EC 2.3.1.-]
- HHATL (125696206): protein-cysteine N-palmitoyltransferase HHAT-like protein [K24679]
- DISP1 (125690008): protein dispatched 1 [K24680]
- SCUBE2 (125695006): signal peptide, CUB and EGF-like domain-containing protein 2 [K24706]
